# DNA replication - Butyricimonas faecalis
KEGG pathway buy03030
Organism: Butyricimonas faecalis (Prokaryotes > Bacteria > Bacteroidota > Butyricimonas)
Projected from a reference pathway through KEGG orthologs, so not all of it need apply to this organism.
Class: Genetic Information Processing > Replication and repair

[Genes]
- D8S85_02595: 3'-5' exonuclease [K02342; EC 2.7.7.7]
- D8S85_07065: 3'-5' exonuclease [K02342; EC 2.7.7.7]
- D8S85_17885: DNA polymerase III [K02342; EC 2.7.7.7]
- D8S85_03965: DNA polymerase III subunit alpha [K02337; EC 2.7.7.7]
- D8S85_03985: PHP domain-containing protein [K02337; EC 2.7.7.7]
- D8S85_12620: DNA polymerase III subunit alpha [K02337; EC 2.7.7.7]
- D8S85_16370: PHP domain-containing protein [K02337; EC 2.7.7.7]
- D8S85_16385: DNA polymerase III subunit alpha [K02337; EC 2.7.7.7]
- D8S85_20960: DNA polymerase III subunit gamma/tau [K02343; EC 2.7.7.7]
- D8S85_11035: DNA polymerase III subunit delta [K02341; EC 2.7.7.7]
- holA (D8S85_01350): DNA polymerase III subunit delta [K02340; EC 2.7.7.7]
- dnaN (D8S85_07070): DNA polymerase III subunit beta [K02338; EC 2.7.7.7]
- dnaB (D8S85_02590): replicative DNA helicase [K02314; EC 5.6.2.3]
- D8S85_03990: hypothetical protein [K02316; EC 2.7.7.101]
- D8S85_14170: DNA primase [K02316; EC 2.7.7.101]
- D8S85_16365: hypothetical protein [K02316; EC 2.7.7.101]
- ssb (D8S85_19800): single-stranded DNA-binding protein [K03111]
- D8S85_12460: ribonuclease HI [K03469; EC 3.1.26.4]
- D8S85_15745: ribonuclease H [K03469; EC 3.1.26.4]
- D8S85_09305: ribonuclease HII [K03470; EC 3.1.26.4]
- ligA (D8S85_07395): NAD-dependent DNA ligase LigA [K01972; EC 6.5.1.2]
